A KEGG organism pathway
Organism: Lynx rufus (bobcat) (Eukaryotes > Animals > Mammals > Carnivora)
The steps and any description are KEGG's general ones. This genome's genes are matched to them by orthology.

Interactions and regulation (reference wiring, genes placed by orthology)
* Key: -> activation, -| inhibition, => induced expression, =| repressed expression, --- binding, -+- dissociation, ..> indirect effect, -/- lost interaction, ... state change.
* F11R group (F11R, JAM2, JAM3, IGSF5) --- TJP1
* ADAM17 -> HBEGF
* HBEGF -> EGFR
* CXCL8 -> 124514495 [CXCR1]/124514496 [CXCR2]
* 124514495 [CXCR1]/124514496 [CXCR2] ..> ADAM10
* ADAM10 -> HBEGF
* CSK -| SRC/LYN
* PAK1 -> MAP3K14
* PAK1 ..> MAP2K4 (phosphorylation)
* MAP3K14 -> the complex of CHUK + IKBKG + IKBKB (phosphorylation)
* MAP2K4 -> MAPK8/MAPK9/MAPK10 (phosphorylation)
* MAPK8/MAPK9/MAPK10 -> JUN
* JUN => CXCL8; 124520379 [CXCL1_2_3]/124520698 [CXCL1_2_3]/124520932 [CXCL1_2_3]
* CHUK phosphorylates NFKBIA
* NFKBIA -+- NFKB1/RELA
* NFKB1/RELA => CCL5; 124520379 [CXCL1_2_3]/124520698 [CXCL1_2_3]/124520932 [CXCL1_2_3]; CXCL8
* IKBKB phosphorylates NFKBIA
* MAPK12 group (MAPK12, MAPK11, MAPK14, MAPK13) => CXCL8; 124520379 [CXCL1_2_3]/124520698 [CXCL1_2_3]/124520932 [CXCL1_2_3]
* PTPRZ1 ..> GIT1 (phosphorylation)
* NOD1 ..> NFKB1/RELA
* ATP6V1H group (ATP6V1H, ATP6V1A, ATP6V0D2, ATP6V0D1, ATP6V1B1, ATP6V1B2, ATP6V1C2, ATP6V1C1, ATP6V1D, ATP6V1E1, ATP6V1E2, ATP6V1F, ATP6V1G1, ATP6V1G3, ATP6V1G2, ATP6V0E1, ATP6V0E2, TCIRG1, ATP6V0A2, ATP6V0A1, ATP6V0A4, ATP6V0C, ATP6V0B, ATP6AP1) is linked to H+ (relation type not given)

Genes
* PLCG1 (124503060): phosphatidylinositol phospholipase C, gamma-1 [K01116; EC 3.1.4.11]
* ATP6V1H (124507644): V-type H+-transporting ATPase subunit H [K02144]
* ATP6V1A (124526230): V-type H+-transporting ATPase subunit A [K02145; EC 7.1.2.2]
* ATP6V0D2 (124507446): V-type H+-transporting ATPase subunit d [K02146]
* ATP6V0D1 (124511398): V-type H+-transporting ATPase subunit d [K02146]
* ATP6V1B1 (124504294): V-type H+-transporting ATPase subunit B [K02147]
* ATP6V1B2 (124520082): V-type H+-transporting ATPase subunit B [K02147]
* ATP6V1C2 (124503423): V-type H+-transporting ATPase subunit C [K02148]
* ATP6V1C1 (124518977): V-type H+-transporting ATPase subunit C [K02148]
* ATP6V1D (124512105): V-type H+-transporting ATPase subunit D [K02149]
* ATP6V1E1 (124501777): V-type H+-transporting ATPase subunit E [K02150]
* ATP6V1E2 (124503581): V-type H+-transporting ATPase subunit E [K02150]
* ATP6V1F (124523996): V-type H+-transporting ATPase subunit F [K02151]
* ATP6V1G1 (124503412): V-type H+-transporting ATPase subunit G [K02152]
* ATP6V1G3 (124510412): V-type H+-transporting ATPase subunit G [K02152]
* ATP6V1G2 (124528593): V-type H+-transporting ATPase subunit G [K02152]
* ATP6V0E1 (124520286): V-type H+-transporting ATPase subunit e [K02153]
* ATP6V0E2 (124524822): V-type H+-transporting ATPase subunit e [K02153]
* TCIRG1 (124504606): V-type H+-transporting ATPase subunit a [K02154]
* ATP6V0A2 (124518170): V-type H+-transporting ATPase subunit a [K02154]
* ATP6V0A1 (124522203): V-type H+-transporting ATPase subunit a [K02154]
* ATP6V0A4 (124524025): V-type H+-transporting ATPase subunit a [K02154]
* ATP6V0C (124525520): V-type H+-transporting ATPase 16kDa proteolipid subunit [K02155]
* CASP3 (124520277): caspase 3 [K02187; EC 3.4.22.56]
* NFKB1 (124520800): nuclear factor NF-kappa-B p105 subunit [K02580]
* ATP6V0B (124515889): V-type H+-transporting ATPase 21kDa proteolipid subunit [K03661]
* ATP6AP1 (124525823): V-type H+-transporting ATPase S1 subunit [K03662]
* 124514495: C-X-C chemokine receptor type 2-like [K04175]
* EGFR (124523868): epidermal growth factor receptor isoform X1 [K04361; EC 2.7.10.1]
* RAC1 (124519305): Ras-related C3 botulinum toxin substrate 1 [K04392]
* CDC42 (124514573): cell division control protein 42 homolog [K04393]
* 124519312: cell division control protein 42 homolog [K04393]
* PAK1 (124504646): serine/threonine-protein kinase PAK 1 [K04409; EC 2.7.11.1]
* MAP2K4 (124519495): dual specificity mitogen-activated protein kinase kinase 4 [K04430; EC 2.7.12.2]
* MAPK8 (124506951): mitogen-activated protein kinase 8 isoform X1 [K04440; EC 2.7.11.24]
* MAPK9 (124514653): mitogen-activated protein kinase 9 isoform X1 [K04440; EC 2.7.11.24]
* MAPK10 (124520648): mitogen-activated protein kinase 10 isoform X1 [K04440; EC 2.7.11.24]
* MAPK12 (124501588): mitogen-activated protein kinase 12 [K04441; EC 2.7.11.24]
* MAPK11 (124502315): mitogen-activated protein kinase 11 isoform X1 [K04441; EC 2.7.11.24]
* MAPK14 (124528014): mitogen-activated protein kinase 14 isoform X1 [K04441; EC 2.7.11.24]
* MAPK13 (124528088): mitogen-activated protein kinase 13 isoform X1 [K04441; EC 2.7.11.24]
* JUN (124516273): transcription factor AP-1 [K04448]
* MAP3K14 (124522088): mitogen-activated protein kinase kinase kinase 14 [K04466; EC 2.7.11.25]
* CHUK (124507057): inhibitor of nuclear factor kappa-B kinase subunit alpha isoform X1 [K04467; EC 2.7.11.10]
* NFKBIA (124508912): NF-kappa-B inhibitor alpha [K04734]
* RELA (124504954): transcription factor p65 [K04735]
* 124514496: C-X-C chemokine receptor type 2 [K05050]
* MET (124524670): hepatocyte growth factor receptor [K05099; EC 2.7.10.1]
* 124520379: C-X-C motif chemokine 1/2/3 [K05505]
* 124520698: C-X-C motif chemokine 1/2/3 [K05505]
* 124520932: C-X-C motif chemokine 1/2/3 [K05505]
* TJP1 (124517383): tight junction protein ZO-1 [K05701]
* SRC (124504000): proto-oncogene tyrosine-protein kinase Src [K05704; EC 2.7.10.2]
* CSK (124508410): tyrosine-protein kinase CSK [K05728; EC 2.7.10.4]
* GIT1 (124513004): ARF GTPase-activating protein GIT1 [K05737]
* LYN (124507653): tyrosine-protein kinase Lyn isoform X1 [K05854; EC 2.7.10.2]
* PLCG2 (124511524): phosphatidylinositol phospholipase C, gamma-2 [K05859; EC 3.1.4.11]
* ADAM17 (124503705): disintegrin and metalloproteinase domain-containing protein 17 [K06059; EC 3.4.24.86]
* F11R (124521787): junctional adhesion molecule 1 [K06089]
* ADAM10 (124508550): disintegrin and metalloproteinase domain-containing protein 10 [K06704; EC 3.4.24.81]
* JAM2 (124527292): junctional adhesion molecule 2 [K06735]
* JAM3 (124504989): junctional adhesion molecule 3 [K06785]
* IGSF5 (124526270): junctional adhesion molecule 4 [K06786]
* IKBKB (124521298): inhibitor of nuclear factor kappa-B kinase subunit beta isoform X1 [K07209; EC 2.7.11.10]
* IKBKG (124525847): NF-kappa-B essential modulator isoform X1 [K07210]
* 124514429: tyrosine-protein phosphatase non-receptor type 11 [K07293; EC 3.1.3.48]
* PTPN11 (124518188): tyrosine-protein phosphatase non-receptor type 11 [K07293; EC 3.1.3.48]
* PTPRZ1 (124523458): receptor-type tyrosine-protein phosphatase zeta [K08114; EC 3.1.3.48]
* HBEGF (124526024): proheparin-binding EGF-like growth factor [K08523]
* NOD1 (124523934): nucleotide-binding oligomerization domain-containing protein 1 [K08727]
* CXCL8 (124520198): interleukin 8 [K10030]
* CCL5 (124513333): C-C motif chemokine 5 [K12499]

The pathway described above: Epithelial cell signaling in Helicobacter pylori infection - Lynx rufus (bobcat)
KEGG pathway lruf05120
Class: Human Diseases > Infectious disease: bacterial
